MapMan bin: Solute transport > carrier-mediated transport > MFS superfamily > molybdate anion transporter (MOT2)
Species: Arabidopsis thaliana
Database: MapMan bin assignment (MapMan store resource 532)
Identifier: 24.2.2.15
Parent bin: Solute transport > carrier-mediated transport > MFS superfamily

Genes assigned to this bin (4):
AT1G64650, AT2G23093, AT3G49310, AT4G27720
